Glycerolipid metabolism in Geodermatophilus saharensis DSM 45423
Subsystem of EMBL GEMs Geodermatophilus saharensis DSM 45423, a genome-scale metabolic model of Geodermatophilus saharensis DSM 45423. It holds 3 reactions and 4 genes.
The model file names no subsystems; reactions are grouped by the subsystem or pathway that their identifiers have in BiGG, VMH, KEGG or MetaCyc, so a group may be only a fragment of its pathway.

1. Alcohol dehydrogenase  glycerol  NADP, EC 1.1.1.72
   D-Glyceraldehyde + H+ + Nicotinamide adenine dinucleotide phosphate - reduced → Glycerol + Nicotinamide adenine dinucleotide phosphate  (cytosol)
   Genes: WP_089402333.1 or WP_089406199.1

2. Dihydroxyacetone kinase, EC 2.7.1.29
   ATP + Dihydroxyacetone → ADP + Dihydroxyacetone phosphate + H+  (cytosol)
   Genes: WP_089405614.1

3. D-Glyceraldehyde dehydrogenase, EC 1.2.1.3
   D-Glyceraldehyde + H2O + Nicotinamide adenine dinucleotide → (R)-Glycerate + 2 H+ + Nicotinamide adenine dinucleotide - reduced  (cytosol)
   Genes: WP_089402187.1